Coenzyme F0 biosynthesis in Candidatus Halobonum tyrrellensis G22

Class: Cofactor biosynthesis. Proteins placed by automatic annotation (unreviewed entries).

Member: 7,8-didemethyl-8-hydroxy-5-deazariboflavin synthase (EC 4.3.1.32). Genes: cofG (K933_08247, V4HCL5)
  5-amino-5-(4-hydroxybenzyl)-6-(D-ribitylimino)-5,6-dihydrouracil + S-adenosyl-L-methionine = 7,8-didemethyl-8-hydroxy-5-deazariboflavin + 5'-deoxyadenosine + L-methionine + NH4(+) + H(+) [RHEA:55204]
